Organism: Micromonas pusilla CCMP1545. Proteins placed by automatic annotation (unreviewed entries).

Sub-pathway: UDP-alpha-D-glucuronate from UDP-alpha-D-glucose
Step 1 of 1: UDP-glucose 6-dehydrogenase (EC 1.1.1.22). Genes: MICPUCDRAFT_35067 (C1MZV9)
  UDP-alpha-D-glucose + 2 NAD(+) + H2O = UDP-alpha-D-glucuronate + 2 NADH + 3 H(+) [RHEA:23596]

Pathway: UDP-alpha-D-glucuronate biosynthesis (nucleotide-sugar biosynthesis) in Micromonas pusilla CCMP1545.
